MapMan bin: Protein modification > lipidation > glycophosphatidylinositol (GPI) anchor addition > GPI transamidase complex > component PIG-S
Species: Manihot esculenta
Database: MapMan bin assignment (MapMan store resource 540)
Identifier: 18.3.4.2.2
Parent bin: Protein modification > lipidation > glycophosphatidylinositol (GPI) anchor addition > GPI transamidase complex

Genes assigned to this bin (1):
- LOC110629932 (GPI transamidase component PIG-S)
